Gut microbiome atlas model msp_1148: Glycolysis / Gluconeogenesis
Organism: unclassified Bacteroides (metagenomic species pangenome msp_1148)
14 reactions.
The model file names no subsystems; reactions are grouped by the subsystem or pathway that their identifiers have in BiGG, VMH, KEGG or MetaCyc, so a group may be only a fragment of its pathway.

- ATP + CoA + Acetate + H+ -> PPi + AMP + Acetyl-CoA in the cytosol. Acetate:CoA ligase (AMP-forming) (EC 6.2.1.1), no gene assigned.
- 2-Phospho-D-glycerate <-> H2O + Phosphoenolpyruvate in the cytosol. 2-Phospho-D-glycerate hydro-lyase (EC 4.2.1.11), no gene assigned.
- ADP + Phosphoenolpyruvate -> ATP + Pyruvate in the cytosol. ATP:pyruvate O2-phosphotransferase (EC 2.7.1.40), no gene assigned.
- Pyruvate + TPP + H+ -> CO2 + 2-Hydroxyethyl-ThPP in the cytosol. pyruvate:thiamin diphosphate acetaldehydetransferase (EC 1.2.4.1, 2.2.1.6, 4.1.1.1), no gene assigned.
- CoA + Pyruvate + 2 Oxidizedferredoxin -> CO2 + Acetyl-CoA + 2 H+ + 2 Reducedferredoxin in the cytosol. pyruvate:ferredoxin 2-oxidoreductase (CoA-acetylating) (EC 1.2.7.1), no gene assigned.
- Glucose-1-phosphate <-> D-glucose-6-phosphate in the cytosol. alpha-D-Glucose 1-phosphate 1,6-phosphomutase (EC 5.4.2.2, 5.4.2.5), no gene assigned.
- D-glucose-6-phosphate <-> beta-D-Glucose 6-phosphate in the cytosol. alpha-D-Glucose 6-phosphate ketol-isomerase (EC 5.1.3.15, 5.3.1.9), no gene assigned.
- beta-D-Glucose 6-phosphate <-> D-fructose-6-phosphate in the cytosol. beta-D-Glucose 6-phosphate ketol-isomerase (EC 5.3.1.9), no gene assigned.
- Glyceraldehyde3-phosphate <-> Glycerone-phosphate in the cytosol. D-Glyceraldehyde-3-phosphate ketol-isomerase (EC 5.3.1.1), no gene assigned.
- NAD + Phosphate + Glyceraldehyde3-phosphate <-> NADH + 1,3-Bisphospho-D-glycerate in the cytosol. D-Glyceraldehyde-3-phosphate:NAD+ oxidoreductase(phosphorylating) (EC 1.2.1.12, 1.2.1.13, 1.2.1.59), no gene assigned.
- ADP + 1,3-Bisphospho-D-glycerate -> ATP + H+ + 3-Phosphoglycerate in the cytosol. ATP:3-phospho-D-glycerate 1-phosphotransferase (EC 2.7.2.3), no gene assigned.
- 2-Phospho-D-glycerate <-> 3-Phosphoglycerate in the cytosol. 2-Phospho-D-glycerate 2,3-phosphomutase (EC 5.4.2.1, 5.4.2.4), no gene assigned.
- D-Glucose <-> beta-D-Glucose in the cytosol. alpha-D-Glucose 1-epimerase (EC 5.1.3.3), no gene assigned.
- ATP + beta-D-Glucose -> ADP + beta-D-Glucose 6-phosphate in the cytosol. ATP:D-glucose 6-phosphotransferase (EC 2.7.1.1, 2.7.1.2), no gene assigned.